MapMan bin: Coenzyme metabolism > FMN/FAD biosynthesis > lumazine synthase (RibE)
Species: Carica papaya
Database: MapMan bin assignment (PLAZA 5.0)
Identifier: 7.10.7
Parent bin: Coenzyme metabolism > FMN/FAD biosynthesis

Genes assigned to this bin (1):
- Cpa.g.sc9.245
